Pathway: Tryptophan metabolism - Fusarium venenatum
KEGG pathway fvn00380
Organism: Fusarium venenatum (Eukaryotes > Fungi > Ascomycetes > Sordariomycetes)
Projected from a reference pathway through KEGG orthologs, so not all of it need apply to this organism.
Class: Metabolism > Amino acid metabolism

Tryptophan metabolism, tryptophan => kynurenine => 2-aminomuconate (module M00038, partly present):
1) L-Tryptophan => L-Formylkynurenine. L-Tryptophan + Oxygen <=> L-Formylkynurenine (R00678, EC 1.13.11.52). Catalysed by indoleamine 2,3-dioxygenase: FVRRES_03100, FVRRES_08130, FVRRES_13909.
2) L-Formylkynurenine => L-Kynurenine. Reaction R01959. No gene is listed for this step.
3) L-Kynurenine => 3-Hydroxy-L-kynurenine. L-Kynurenine + Oxygen + NADPH + H+ <=> 3-Hydroxy-L-kynurenine + NADP+ + H2O (R01960, EC 1.14.13.9). Catalysed by kynurenine 3-monooxygenase: FVRRES_01703.
4) 3-Hydroxy-L-kynurenine => 3-Hydroxyanthranilate. 3-Hydroxy-L-kynurenine + H2O <=> 3-Hydroxyanthranilate + L-Alanine (R02668, EC 3.7.1.3). Catalysed by kynureninase: FVRRES_07187, FVRRES_08131.
5) 3-Hydroxyanthranilate => 2-Amino-3-carboxymuconate semialdehyde. 3-Hydroxyanthranilate + Oxygen <=> 2-Amino-3-carboxymuconate semialdehyde (R02665, EC 1.13.11.6). Catalysed by 3-hydroxyanthranilate 3,4-dioxygenase: FVRRES_11825.
6) 2-Amino-3-carboxymuconate semialdehyde => 2-Aminomuconate semialdehyde. Reaction R04323. No gene is listed for this step.
7) 2-Aminomuconate semialdehyde => 2-Aminomuconate. Reaction R03889. No gene is listed for this step.

Further reactions:
- 5-Hydroxy-L-tryptophan => Serotonin. 5-Hydroxy-L-tryptophan <=> Serotonin + CO2 (R02701, EC 4.1.1.28). Catalysed by aromatic-L-amino-acid/L-tryptophan decarboxylase: FVRRES_08964.
- L-Tryptophan => Tryptamine. L-Tryptophan <=> Tryptamine + CO2 (R00685, EC 4.1.1.105, 4.1.1.28). Catalysed by aromatic-L-amino-acid/L-tryptophan decarboxylase: FVRRES_08964.
- 3-Hydroxyanthranilate => Cinnavalininate. 2 3-Hydroxyanthranilate + 4 Oxygen <=> Cinnavalininate + 2 Superoxide + 2 Hydrogen peroxide + 2 H+ (R02670, EC 1.11.1.21, 1.11.1.6). Catalysed by catalase: FVRRES_02606, FVRRES_09239, FVRRES_11242, FVRRES_11291, FVRRES_11466; catalase-peroxidase: FVRRES_05870, FVRRES_06889.
- Indole-3-acetaldehyde => Indole-3-acetate. Indole-3-acetaldehyde + NAD+ + H2O <=> Indole-3-acetate + NADH + H+ (R02678, EC 1.2.1.3). Catalysed by aldehyde dehydrogenase (NAD+): FVRRES_00246, FVRRES_01236, FVRRES_02546, FVRRES_02674, FVRRES_02701, FVRRES_02797, FVRRES_07258, FVRRES_09395, FVRRES_10385.
- L-Tryptophan => Indolepyruvate. L-Tryptophan + H2O + Oxygen <=> Indolepyruvate + Ammonia + Hydrogen peroxide (R00677, EC 1.4.3.2). Catalysed by L-amino-acid oxidase: FVRRES_04066, FVRRES_04249.
- (Indol-3-yl)acetamide => Indole-3-acetate. (Indol-3-yl)acetamide + H2O <=> Indole-3-acetate + Ammonia (R03096, EC 3.5.1.4). Catalysed by amidase: FVRRES_00086, FVRRES_00135, FVRRES_03767, FVRRES_04559, FVRRES_04631, FVRRES_06291, FVRRES_06379, FVRRES_06996, FVRRES_07061, FVRRES_08245, FVRRES_12450, FVRRES_13425.
- 3-Indoleacetonitrile => Indole-3-acetate. 3-Indoleacetonitrile + 2 H2O <=> Indole-3-acetate + Ammonia (R03093, EC 3.5.5.1). Catalysed by nitrilase: FVRRES_00096, FVRRES_02030, FVRRES_04371, FVRRES_04586, FVRRES_04765, FVRRES_08378, FVRRES_11156.
- L-Formylkynurenine => Formylanthranilate. L-Formylkynurenine + H2O <=> Formylanthranilate + L-Alanine (R03936, EC 3.7.1.3). Catalysed by kynureninase: FVRRES_07187, FVRRES_08131.
- L-Kynurenine => Anthranilate. L-Kynurenine + H2O <=> Anthranilate + L-Alanine (R00987, EC 3.7.1.3). Catalysed by kynureninase: FVRRES_07187, FVRRES_08131.
- L-Kynurenine => 4-(2-Aminophenyl)-2,4-dioxobutanoate. L-Kynurenine + 2-Oxoglutarate <=> 4-(2-Aminophenyl)-2,4-dioxobutanoate + L-Glutamate (R01956, EC 2.6.1.7). Catalysed by kynurenine aminotransferase: FVRRES_01883.
- 3-Hydroxy-L-kynurenine => 4-(2-Amino-3-hydroxyphenyl)-2,4-dioxobutanoate. 3-Hydroxy-L-kynurenine + 2-Oxoglutarate <=> 4-(2-Amino-3-hydroxyphenyl)-2,4-dioxobutanoate + L-Glutamate (R04171, EC 2.6.1.7). Catalysed by kynurenine aminotransferase: FVRRES_01883.
- 3-Hydroxykynurenamine => 4,8-Dihydroxyquinoline. 3-Hydroxykynurenamine + Oxygen <=> 4,8-Dihydroxyquinoline + Ammonia + Hydrogen peroxide (R04907, EC 1.4.3.4). Catalysed by monoamine oxidase: FVRRES_08989.
- 2-Oxoadipate => Glutaryl-CoA. 2-Oxoadipate + CoA + NAD+ <=> Glutaryl-CoA + CO2 + NADH + H+ (R01933, EC 1.2.1.-). Catalysed by dihydrolipoyl dehydrogenase: FVRRES_12853; 2-oxoglutarate dehydrogenase E2 component (dihydrolipoamide succinyltransferase): FVRRES_10330, FVRRES_12831.
- Glutaryl-CoA => Crotonoyl-CoA. Glutaryl-CoA + Electron-transferring flavoprotein <=> Crotonoyl-CoA + Reduced electron-transferring flavoprotein + CO2 (R02488, EC 1.3.8.6). Catalysed by glutaryl-CoA dehydrogenase: FVRRES_04448, FVRRES_10167.
- Crotonoyl-CoA => (S)-3-Hydroxybutanoyl-CoA. (S)-3-Hydroxybutanoyl-CoA <=> Crotonoyl-CoA + H2O (R03026, EC 4.2.1.17). Catalysed by enoyl-CoA hydratase: FVRRES_06180, FVRRES_10777.
- (S)-3-Hydroxybutanoyl-CoA => Acetoacetyl-CoA. (S)-3-Hydroxybutanoyl-CoA + NAD+ <=> Acetoacetyl-CoA + NADH + H+ (R01975, EC 1.1.1.35). Catalysed by 3-hydroxyacyl-CoA dehydrogenase: FVRRES_00084.
- Acetoacetyl-CoA => Acetyl-CoA. 2 Acetyl-CoA <=> CoA + Acetoacetyl-CoA (R00238, EC 2.3.1.9). Catalysed by acetyl-CoA C-acetyltransferase: FVRRES_09208, FVRRES_13446.
- 5-Hydroxy-L-tryptophan => 5-Hydroxy-N-formylkynurenine. 5-Hydroxy-L-tryptophan + Oxygen <=> 5-Hydroxy-N-formylkynurenine (R02702, EC 1.13.11.52). Catalysed by indoleamine 2,3-dioxygenase: FVRRES_03100, FVRRES_08130, FVRRES_13909.
- 5-Hydroxykynurenine => 5-Hydroxykynurenamine. 5-Hydroxykynurenamine + CO2 <=> 5-Hydroxykynurenine (R04909, EC 4.1.1.28). Catalysed by aromatic-L-amino-acid/L-tryptophan decarboxylase: FVRRES_08964.
- 5-Hydroxykynurenamine => 4,6-Dihydroxyquinoline. 5-Hydroxykynurenamine + H2O + Oxygen <=> 4,6-Dihydroxyquinoline + Ammonia + Hydrogen peroxide + H2O (R04908, EC 1.4.3.4). Catalysed by monoamine oxidase: FVRRES_08989.
- Serotonin => 5-Hydroxyindoleacetaldehyde. Serotonin + H2O + Oxygen <=> 5-Hydroxyindoleacetaldehyde + Ammonia + Hydrogen peroxide (R02908, EC 1.4.3.4). Catalysed by monoamine oxidase: FVRRES_08989.
- 5-Hydroxyindoleacetaldehyde => 5-Hydroxyindoleacetate. 5-Hydroxyindoleacetaldehyde + NAD+ + H2O <=> 5-Hydroxyindoleacetate + H+ + NADH (R04903, EC 1.2.1.3). Catalysed by aldehyde dehydrogenase (NAD+): FVRRES_00246, FVRRES_01236, FVRRES_02546, FVRRES_02674, FVRRES_02701, FVRRES_02797, FVRRES_07258, FVRRES_09395, FVRRES_10385.
- Serotonin => Formyl-5-hydroxykynurenamine. Serotonin + Oxygen <=> Formyl-5-hydroxykynurenamine (R02909, EC 1.13.11.52). Catalysed by indoleamine 2,3-dioxygenase: FVRRES_03100, FVRRES_08130, FVRRES_13909.
- Melatonin => Formyl-N-acetyl-5-methoxykynurenamine. Melatonin + Oxygen <=> Formyl-N-acetyl-5-methoxykynurenamine (R03628, EC 1.13.11.52). Catalysed by indoleamine 2,3-dioxygenase: FVRRES_03100, FVRRES_08130, FVRRES_13909.
- Melatonin => 6-Hydroxymelatonin. Melatonin + [Reduced NADPH---hemoprotein reductase] + Oxygen <=> 6-Hydroxymelatonin + [Oxidized NADPH---hemoprotein reductase] + H2O (R03629, EC 1.14.14.1). Catalysed by cytochrome P450 / NADPH-cytochrome P450 reductase: FVRRES_02342, FVRRES_12431, FVRRES_13935.
- Tryptamine => Indole-3-acetaldehyde. Tryptamine + H2O + Oxygen <=> Indole-3-acetaldehyde + Ammonia + Hydrogen peroxide (R02173, EC 1.4.3.4). Catalysed by monoamine oxidase: FVRRES_08989.

Other genes on the map:
- FVRRES_01575: uncharacterized protein [K00838; EC 2.6.1.57, 2.6.1.39, 2.6.1.27, 2.6.1.5]
